# Biosynthesis of various siderophores - Vibrio neocaledonicus
KEGG pathway vnl00975
Organism: Vibrio neocaledonicus (Prokaryotes > Bacteria > other Gammaproteobacteria > Vibrio)
The steps and any description are KEGG's general ones. This genome's genes are matched to them by orthology.
Only part of this genome's gene assignments is listed here.
Class: Metabolism > Biosynthesis of other secondary metabolites

Reactions
- Links L-Aspartate 4-semialdehyde and L-2,4-Diaminobutanoate. L-Glutamate + L-Aspartate 4-semialdehyde <=> 2-Oxoglutarate + L-2,4-Diaminobutanoate (R06977, EC 2.6.1.76). Catalysed by diaminobutyrate-2-oxoglutarate transaminase: ectB (D3H41_06995), D3H41_10625.
